EMBL GEMs Altererythrobacter dongtanensis KCTC 22672: Transport
Organism: Altererythrobacter dongtanensis KCTC 22672
54 reactions and 22 genes.
The model file names no subsystems; reactions are grouped by the subsystem or pathway that their identifiers have in BiGG, VMH, KEGG or MetaCyc, so a group may be only a fragment of its pathway.

1. L-arabinose transport via proton symport
   L-Arabinose [extracellular space] + H+ [extracellular space] ⇌ L-Arabinose [cytosol] + H+ [cytosol]

2. L aspartate reversible transport via proton symport
   L-Aspartate [extracellular space] + H+ [extracellular space] ⇌ L-Aspartate [cytosol] + H+ [cytosol]
   Genes: WP_067674580.1

3. Cadminum transport out via antiport
   Cadmium [cytosol] + H+ [extracellular space] + Potassium [extracellular space] → H+ [cytosol] + Potassium [cytosol] + Cadmium [extracellular space]
   Genes: WP_067680434.1

4. Oligo-cellulose (6) transport via ABC system
   ATP [cytosol] + H2O [cytosol] + Cellulose (n=6 repeating units) [extracellular space] → ADP [cytosol] + H+ [cytosol] + Phosphate [cytosol] + Cellulose (n=6 repeating units) [cytosol]

5. Choline sulfate transport in via ABC system
   ATP [cytosol] + H2O [cytosol] + Choline sulfate [extracellular space] → ADP [cytosol] + H+ [cytosol] + Phosphate [cytosol] + Choline sulfate [cytosol]

6. Citrate transport in via Mn complex
   Citrate [extracellular space] + H+ [extracellular space] + Mn2+ [extracellular space] → Citrate [cytosol] + H+ [cytosol] + Mn2+ [cytosol]

7. Citrate transport in via Ni complex
   Citrate [extracellular space] + H+ [extracellular space] + Nickel [extracellular space] → Citrate [cytosol] + H+ [cytosol] + Nickel [cytosol]

8. Citrate transport in via Co complex
   Citrate [extracellular space] + Co2+ [extracellular space] + H+ [extracellular space] → Citrate [cytosol] + Co2+ [cytosol] + H+ [cytosol]

9. L cystine transport via ABC system
   ATP [cytosol] + H2O [cytosol] + L-Cystathionine [extracellular space] → ADP [cytosol] + L-Cystathionine [cytosol] + H+ [cytosol] + Phosphate [cytosol]

10. Cytidine transport in via proton symport
   Cytidine [extracellular space] + H+ [extracellular space] → Cytidine [cytosol] + H+ [cytosol]
   Genes: WP_067674728.1

11. Diacetyl transport out via proton antiport
   H+ [extracellular space] + Diacetyl [cytosol] → H+ [cytosol] + Diacetyl [extracellular space]

12. Iron (II) transport via ABC system
   ATP [cytosol] + H2O [cytosol] + Fe2+ [extracellular space] → ADP [cytosol] + Fe2+ [cytosol] + H+ [cytosol] + Phosphate [cytosol]
   Genes: WP_067678052.1 or WP_084001929.1

13. Iron (III) transport via ABC system, EC 3.6.3.30
   ATP [cytosol] + H2O [cytosol] + Fe3+ [extracellular space] → ADP [cytosol] + Fe3+ [cytosol] + H+ [cytosol] + Phosphate [cytosol]
   Genes: WP_084001929.1

14. Folate transport via proton simport
   H+ [extracellular space] + Folate [extracellular space] ⇌ H+ [cytosol] + Folate [cytosol]

15. D-fructose transport via PEP:Pyr PTS
   Phosphoenolpyruvate [cytosol] + D-Fructose [extracellular space] → D-Fructose 1-phosphate [cytosol] + Pyruvate [cytosol]
   Genes: WP_067675860.1

16. Fumarate reversible transport via symport
   Fumarate [extracellular space] + H+ [extracellular space] ⇌ Fumarate [cytosol] + H+ [cytosol]
   Genes: WP_067681735.1

17. D-galactonate transport via proton symport, reversible
   D-Galactonate [extracellular space] + H+ [extracellular space] ⇌ D-Galactonate [cytosol] + H+ [cytosol]
   Genes: WP_067681755.1

18. D galactose transport in via proton symport
   D-Galactose [extracellular space] + H+ [extracellular space] → D-Galactose [cytosol] + H+ [cytosol]
   Genes: WP_067674770.1

19. D-galacturonate transport via proton symport, reversible
   D-Galacturonate [extracellular space] + H+ [extracellular space] ⇌ D-Galacturonate [cytosol] + H+ [cytosol]
   Genes: WP_067678593.1

20. D-glucuronate transport via proton symport, reversible
   D-Glucuronate [extracellular space] + H+ [extracellular space] ⇌ D-Glucuronate [cytosol] + H+ [cytosol]
   Genes: WP_067678593.1

21. Glucan transport via ATP transporter
   ATP [cytosol] + H2O [cytosol] + Beta-1,3/1,4-glucan (Barley, n=6, Glc beta1->3,4 Glc) [extracellular space] → ADP [cytosol] + H+ [cytosol] + Phosphate [cytosol] + Beta-1,3/1,4-glucan (Barley, n=6, Glc beta1->3,4 Glc) [cytosol]

22. Glucan transport via ATP transporter
   ATP [cytosol] + H2O [cytosol] + Beta-1,3/1,4-glucan (Barley, n=4, Glc beta1->3,4 Glc) [extracellular space] → ADP [cytosol] + H+ [cytosol] + Phosphate [cytosol] + Beta-1,3/1,4-glucan (Barley, n=4, Glc beta1->3,4 Glc) [cytosol]

23. L glutamate transport via proton symport  reversible
   L-Glutamate [extracellular space] + H+ [extracellular space] ⇌ L-Glutamate [cytosol] + H+ [cytosol]
   Genes: WP_067674580.1 or WP_067681735.1

24. Na+/glutamate symport
   L-Glutamate [extracellular space] + Sodium [extracellular space] → L-Glutamate [cytosol] + Sodium [cytosol]
   Genes: WP_067674580.1

25. Glycine betaine transport via proton symport, reversible
   Glycine betaine [extracellular space] + H+ [extracellular space] ⇌ Glycine betaine [cytosol] + H+ [cytosol]

26. Hexadecanoate transport via proton symport
   H+ [periplasm] + Hexadecanoate (n-C16:0) [periplasm] → H+ [cytosol] + Hexadecanoate (n-C16:0) [cytosol]
   Genes: WP_067680252.1

27. Hexanesulfonate transport via ABC system
   ATP [cytosol] + H2O [cytosol] + Hexanesulfonate [extracellular space] → ADP [cytosol] + H+ [cytosol] + Phosphate [cytosol] + Hexanesulfonate [cytosol]

28. Ydroxyphenylacetate transport in via proton symporter
   H+ [extracellular space] + 4-Hydroxyphenylacetate [extracellular space] ⇌ H+ [cytosol] + 4-Hydroxyphenylacetate [cytosol]
   Genes: WP_067682693.1

29. Potassium transport via uniport (facilitated diffusion)
   Potassium [extracellular space] → Potassium [cytosol]
   Genes: WP_067674571.1

30. Laminoribiose transport via ABC-transporter
   ATP [cytosol] + H2O [cytosol] + Laminaribiose [extracellular space] → ADP [cytosol] + H+ [cytosol] + Phosphate [cytosol] + Laminaribiose [cytosol]

31. L lysine transport out via proton antiport reversible
   L-Lysine [cytosol] + H+ [extracellular space] → H+ [cytosol] + L-Lysine [extracellular space]
   Genes: WP_067674757.1

32. L malate reversible transport via proton symport
   H+ [extracellular space] + L-Malate [extracellular space] ⇌ H+ [cytosol] + L-Malate [cytosol]
   Genes: WP_067681735.1

33. Maltotriose transport via ABC system, EC 3.6.3
   ATP [cytosol] + H2O [cytosol] + Maltotriose [extracellular space] → ADP [cytosol] + H+ [cytosol] + Maltotriose [cytosol] + Phosphate [cytosol]

34. L methionine S oxide transport via ABC system
   ATP [cytosol] + H2O [cytosol] + L Methionine S oxide [extracellular space] → ADP [cytosol] + H+ [cytosol] + Phosphate [cytosol] + L Methionine S oxide [cytosol]

35. Magnesium transport in/out via permease (no H+)
   Magnesium [extracellular space] → Magnesium [cytosol]
   Genes: WP_067677297.1 or WP_067678872.1

36. Sodium proton antiporter (H:NA is 2)
   Sodium [cytosol] + 2 H+ [extracellular space] → 2 H+ [cytosol] + Sodium [extracellular space]
   Genes: WP_067680395.1

37. O-antigen unit (O5) translocase
   H+ [periplasm] + Undecaprenyl diphosphate galactose-rhamnose-mannose-abequose-acetyl [cytosol] → H+ [cytosol] + Undecaprenyl diphosphate galactose-rhamnose-mannose-abequose-acetyl [periplasm]

38. O-antigen unit (O5) translocase
   Undecaprenyl diphosphate galactose-rhamnose-mannose-abequose-acetyl [periplasm] → Undecaprenyl diphosphate galactose-rhamnose-mannose-abequose-acetyl [extracellular space]

39. Octadecanoate transport via proton symport
   H+ [periplasm] + Octadecanoate (n-C18:0) [periplasm] → H+ [cytosol] + Octadecanoate (n-C18:0) [cytosol]
   Genes: WP_067676275.1

40. Octadecenoate transport via proton symport
   H+ [periplasm] + Octadecenoate (n-C18:1) [periplasm] → H+ [cytosol] + Octadecenoate (n-C18:1) [cytosol]
   Genes: WP_067676275.1

41. Phosphate transport via ABC system, EC 3.6.3.27
   ATP [cytosol] + H2O [cytosol] + Phosphate [extracellular space] → ADP [cytosol] + H+ [cytosol] + 2 Phosphate [cytosol]
   Genes: WP_067679498.1

42. Raffinose transport in via proton symport
   H+ [extracellular space] + Raffinose [extracellular space] → H+ [cytosol] + Raffinose [cytosol]

43. Sulfate transport in via proton symport
   H+ [extracellular space] + Sulfate [extracellular space] → H+ [cytosol] + Sulfate [cytosol]
   Genes: WP_067675338.1

44. Sulfur diffusion
   Sulfur [extracellular space] ⇌ Sulfur [cytosol]
   Genes: none (spontaneous)

45. Tartrate/succinate antiporter
   Succinate [cytosol] + L-tartrate [extracellular space] ⇌ L-tartrate [cytosol] + Succinate [extracellular space]
   Genes: WP_067682693.1

46. Thymidine transport in via proton symport
   H+ [extracellular space] + Thymidine [extracellular space] → H+ [cytosol] + Thymidine [cytosol]
   Genes: WP_067674728.1

47. Urate permease
   H+ [extracellular space] + Urate [extracellular space] ⇌ H+ [cytosol] + Urate [cytosol]

48. Xylotriose ABC transport
   ATP [cytosol] + H2O [cytosol] + Xylotriose [extracellular space] → ADP [cytosol] + H+ [cytosol] + Phosphate [cytosol] + Xylotriose [cytosol]

49. Oligo-xylan ABC transport
   ATP [cytosol] + H2O [cytosol] + Xylan (4 backbone units, 1 glcur side chain) [extracellular space] → ADP [cytosol] + H+ [cytosol] + Phosphate [cytosol] + Xylan (4 backbone units, 1 glcur side chain) [cytosol]

50. Xylobiose ABC transport
   ATP [cytosol] + H2O [cytosol] + Xylobiose [extracellular space] → ADP [cytosol] + H+ [cytosol] + Phosphate [cytosol] + Xylobiose [cytosol]

51. Citrate transport in via Zn complex
   Citrate [extracellular space] + H+ [extracellular space] + Zinc [extracellular space] → Citrate [cytosol] + H+ [cytosol] + Zinc [cytosol]

52. Zinc transport out via antiport
   Zinc [cytosol] + H+ [extracellular space] + Potassium [extracellular space] → H+ [cytosol] + Potassium [cytosol] + Zinc [extracellular space]
   Genes: WP_067680434.1

53. Copper transport via ABC system, EC 3.6.3.4
   ATP [cytosol] + H2O [cytosol] + Cu2+ [extracellular space] → ADP [cytosol] + Cu2+ [cytosol] + H+ [cytosol] + Phosphate [cytosol]
   Genes: WP_067677189.1

54. Copper export via ATPase, EC 3.6.3.4
   ATP [cytosol] + Cu2+ [cytosol] + H2O [cytosol] → ADP [cytosol] + H+ [cytosol] + Phosphate [cytosol] + Cu2+ [extracellular space]
   Genes: WP_067677173.1 or WP_067677189.1

Genes: WP_067674580.1, WP_067680434.1, WP_067677189.1, WP_067677173.1, WP_067674728.1, WP_067678052.1, WP_084001929.1, WP_067675860.1, WP_067681735.1, WP_067681755.1, WP_067674770.1, WP_067678593.1, WP_067680252.1, WP_067682693.1, WP_067674571.1, WP_067674757.1, WP_067677297.1, WP_067678872.1, WP_067680395.1, WP_067676275.1, WP_067679498.1, WP_067675338.1